A KEGG organism pathway
Organism: Allostella humosa (Prokaryotes > Bacteria > Alphaproteobacteria > Allostella)
The steps and any description are KEGG's general ones. This genome's genes are matched to them by orthology.

## Reactions
  cis-4-Hydroxy-D-proline => 1-Pyrroline-4-hydroxy-2-carboxylate. cis-4-Hydroxy-D-proline + Acceptor <=> 1-Pyrroline-4-hydroxy-2-carboxylate + Reduced acceptor (R11428, EC 1.5.99.-). Catalysed by D-hydroxyproline dehydrogenase subunit gamma: STHU_14460.
  D-Arginine => 5-Guanidino-2-oxopentanoate. D-Arginine + Acceptor + H2O <=> 5-Guanidino-2-oxopentanoate + Ammonia + Reduced acceptor (R11018, EC 1.4.99.6). Catalysed by D-arginine dehydrogenase: dauA_1 (STHU_04150), dauA_2 (STHU_07190), STHU_47910.
  D-Ornithine <=> 5-Amino-2-oxopentanoic acid. D-Ornithine + 2-Oxo acid <=> 5-Amino-2-oxopentanoic acid + D-Amino acid (R02459, EC 2.6.1.21). Catalysed by D-alanine transaminase: STHU_25910.
  D-Arginine <=> 5-Guanidino-2-oxopentanoate. D-Arginine + 2-Oxo acid <=> 5-Guanidino-2-oxopentanoate + D-Amino acid (R02924, EC 2.6.1.21). Catalysed by D-alanine transaminase: STHU_25910.
  L-Alanine <=> D-Alanine (R00401, EC 5.1.1.1). Catalysed by alanine racemase: STHU_23230.
  D-Alanine <=> Pyruvate. D-Alanine + 2-Oxoglutarate <=> Pyruvate + D-Glutamate (R01148, EC 2.6.1.21). Catalysed by D-alanine transaminase: STHU_25910.
  D-Alanine => D-Alanyl-D-alanine. ATP + 2 D-Alanine <=> ADP + Orthophosphate + D-Alanyl-D-alanine (R01150, EC 6.3.2.4). Catalysed by D-alanine-D-alanine ligase: ddl (STHU_42620).
  D-Alanine <=> Pyruvate. D-Amino acid + Pyruvate <=> 2-Oxo acid + D-Alanine (R01344, EC 2.6.1.21). Catalysed by D-alanine transaminase: STHU_25910.
  L-Aspartate <=> D-Aspartate (R00491, EC 5.1.1.13). Catalysed by aspartate racemase: ygeA (STHU_50510).
  D-Glutamine => D-Glutamate. D-Glutamine + H2O <=> D-Glutamate + Ammonia (R01579, EC 3.5.1.2). Catalysed by glutaminase: STHU_05490; phosphoribosylformylglycinamidine synthase subunit PurQ / glutaminase: purQ (STHU_17690).
  D-Glutamate => UDP-N-acetylmuramoyl-L-alanyl-D-glutamate. ATP + UDP-N-acetylmuramoyl-L-alanine + D-Glutamate <=> ADP + Orthophosphate + UDP-N-acetylmuramoyl-L-alanyl-D-glutamate (R02783, EC 6.3.2.9). Catalysed by UDP-N-acetylmuramoylalanine--D-glutamate ligase: murD (STHU_42580).
  D-Glutamate => N-Acetyl-D-glutamate. D-Glutamate + Acetyl-CoA <=> N-Acetyl-D-glutamate + CoA (R13096, EC 2.3.1.-). Catalysed by D-glutamate N-acetyltransferase: STHU_30870.
  N-Acetyl-D-glutamate <=> N-Acetyl-L-glutamate (R13097, EC 5.1.1.25). Catalysed by L-Ala-D/L-Glu epimerase / N-acetyl-D-glutamate racemase: STHU_30860.
  D-Phenylalanine <=> Phenylpyruvate. D-Phenylalanine + 2-Oxoglutarate <=> Phenylpyruvate + D-Glutamate (R01582, EC 2.6.1.21). Catalysed by D-alanine transaminase: STHU_25910.
  L-Proline <=> D-Proline (R01255, EC 5.1.1.4). Catalysed by proline racemase: STHU_29150.
  D-Threonine <=> Acetaldehyde + Glycine. D-Threonine <=> Glycine + Acetaldehyde (R08195, EC 4.1.2.42). Catalysed by D-threonine aldolase: STHU_29840.
  LL-2,6-Diaminoheptanedioate <=> meso-2,6-Diaminoheptanedioate (R02735, EC 5.1.1.7). Catalysed by diaminopimelate epimerase: dapF (STHU_54580).
  meso-2,6-Diaminoheptanedioate => L-Lysine. meso-2,6-Diaminoheptanedioate <=> L-Lysine + CO2 (R00451, EC 4.1.1.20). Catalysed by diaminopimelate decarboxylase: lysA (STHU_49040).
  D-Lysine => 6-Amino-2-oxohexanoate. D-Lysine + 2-Oxo acid <=> 6-Amino-2-oxohexanoate + D-Amino acid (R02851, EC 2.6.1.21). Catalysed by D-alanine transaminase: STHU_25910.

## Compounds on the reference map, across all species
Pyruvate; L-Glutamate; 2-Oxoglutarate; Oxaloacetate; Glycine; L-Alanine; L-Lysine; L-Aspartate; L-Arginine; L-Glutamine; L-Serine; L-Methionine; L-Ornithine; L-Phenylalanine; Acetaldehyde; L-Cysteine; D-Alanine; Putrescine; L-Histidine; L-Proline; Phenylpyruvate; L-Threonine; D-Glutamate; D-Aspartate; 5-Aminopentanoate; 2,5-Dioxopentanoate; D-Ornithine; N-Acetyl-L-glutamate; LL-2,6-Diaminoheptanedioate; meso-2,6-Diaminoheptanedioate; UDP-N-acetylmuramoyl-L-alanyl-D-glutamate; D-Lysine; D-Serine; D-Proline; D-Arginine; D-Cysteine; D-Glutamine; D-Threonine; D-Methionine; D-Alanyl-D-alanine; 5-Amino-2-oxopentanoic acid; Hydroxyproline; 4-Methylthio-2-oxobutanoic acid; Bacitracin; Cadaverine; D-Lombricine; 5-Oxo-D-proline; D-Phenylalanine; N-Phospho-D-lombricine; 6-Amino-2-oxohexanoate; 2-Amino-4-oxopentanoic acid; cis-4-Hydroxy-D-proline; 1-Pyrroline-2-carboxylate; 5-Guanidino-2-oxopentanoate; 5-D-Glutamyl-D-glutamyl-peptide; (2R,4S)-2,4-Diaminopentanoate; O-D-Alanyl-poly(ribitol phosphate); 1-Pyrroline-4-hydroxy-2-carboxylate; D-Alanyl-alanyl-poly(glycerolphosphate); (2R,5S)-2,5-Diaminohexanoate; N-Acetyl-D-phenylalanine; 2-Amino-5-oxohexanoate; Linatine; 2-Oxo-4-hydroxy-5-aminovalerate; Pyrrole-2-carboxylate; D-Histidine; Staphylopine; (2S)-2-Amino-4-{[(1R)-1-carboxy-2-(1H-imidazol-4-yl)ethyl]amino}butanoate; N-Acetyl-D-glutamate

The pathway described above: D-Amino acid metabolism - Allostella humosa
KEGG pathway shum00470
Class: Metabolism > Metabolism of other amino acids

## Related pathways
  Glycolysis / Gluconeogenesis; Citrate cycle (TCA cycle); Alanine, aspartate and glutamate metabolism; Glycine, serine and threonine metabolism; Cysteine and methionine metabolism; Lysine biosynthesis; Lysine degradation; Arginine and proline metabolism; Histidine metabolism; Phenylalanine metabolism; Peptidoglycan biosynthesis; Pyruvate metabolism
